Peptidoglycan recycling in Rudanella paleaurantiibacter

Class: Cell wall biogenesis. Proteins placed by automatic annotation (unreviewed entries).

Member: anhydro-N-acetylmuramic acid kinase (EC 2.7.1.170). Genes: anmK (F5984_05960, A0A7J5U1T8)
  1,6-anhydro-N-acetyl-beta-muramate + ATP + H2O = N-acetyl-D-muramate 6-phosphate + ADP + H(+) [RHEA:24952]
